Organism: Nitrosarchaeum koreense MY1. Proteins placed by automatic annotation (unreviewed entries).

Other members. Genes: MY1_0015 (F9CXM3)

Pathway: protein glycosylation (protein modification) in Nitrosarchaeum koreense MY1.
